AGORA2 Clostridium stercorarium subsp thermolacticum DSM 2910: Nucleotide salvage pathway
Organism: Clostridium stercorarium subsp thermolacticum DSM 2910
4 reactions and 3 genes.

- Adenine + 5-Phospho-alpha-D-ribose 1-diphosphate → AMP + Diphosphate in the cytosol. Adenine Phosphoribosyltransferase (EC 2.4.2.7, 2.4.2.8), encoded by CSTERTH_RS08980.
- Guanine + 5-Phospho-alpha-D-ribose 1-diphosphate → GMP + Diphosphate in the cytosol. Guanine Phosphoribosyltransferase (EC 2.4.2.22, 2.4.2.7, 2.4.2.8), encoded by CSTERTH_RS12955.
- Hypoxanthine + 5-Phospho-alpha-D-ribose 1-diphosphate → IMP + Diphosphate in the cytosol. Hypoxanthine Phosphoribosyltransferase (Hypoxanthine) (EC 2.4.2.8), encoded by CSTERTH_RS12955.
- 5-Phospho-alpha-D-ribose 1-diphosphate + uracil → Diphosphate + UMP in the cytosol. uracil phosphoribosyltransferase (EC 2.4.2.9), encoded by CSTERTH_RS12280 and unknown gene.

Genes: CSTERTH_RS08980, CSTERTH_RS12955, CSTERTH_RS12280